# Chloroalkane and chloroalkene degradation - Microbacterium suwonense
KEGG pathway msuw00625
Organism: Microbacterium suwonense (Prokaryotes > Bacteria > Actinomycetota > Microbacterium)
Projected from a reference pathway through KEGG orthologs, so not all of it need apply to this organism.
Class: Metabolism > Xenobiotics biodegradation and metabolism

Reactions:
Chloroacetaldehyde => Chloroacetic acid. Chloroacetaldehyde + NAD+ + H2O <=> Chloroacetic acid + NADH + H+ (R05286, EC 1.2.1.3). Catalysed by aldehyde dehydrogenase (NAD+): GCM10025863_05710, GCM10025863_19370.
trans-3-Chloroallyl aldehyde => trans-3-Chloroacrylic acid. trans-3-Chloroallyl aldehyde + H2O <=> trans-3-Chloroacrylic acid + 2 H+ (R05237, EC 1.2.1.3). Catalysed by aldehyde dehydrogenase (NAD+): GCM10025863_05710, GCM10025863_19370.
cis-3-Chloroallyl aldehyde => cis-3-Chloroacrylic acid. cis-3-Chloroallyl aldehyde + H2O <=> cis-3-Chloroacrylic acid + 2 H+ (R05238, EC 1.2.1.3). Catalysed by aldehyde dehydrogenase (NAD+): GCM10025863_05710, GCM10025863_19370.
